Complex: Predicted complex ARHGEF10L-CRYBG2-DDX60L-NEIL3
Organism: Homo sapiens
Complex Portal accession: CPX-12906

Components:
DDX60L (Probable ATP-dependent RNA helicase DDX60-like, UniProt Q5H9U9)
CRYBG2 (Beta/gamma crystallin domain-containing protein 2, UniProt Q8N1P7)
NEIL3 (Endonuclease 8-like 3, UniProt Q8TAT5)
ARHGEF10L (Rho guanine nucleotide exchange factor 10-like protein, UniProt Q9HCE6)

hu.MAP: huMAP3_14830.1
Evidence: machine learning method evidence used in automatic assertion (ECO:0008004)